A KEGG organism pathway
Organism: Ruminococcus bicirculans (ex Wegman et al. 2014) (Prokaryotes > Bacteria > Clostridia > Ruminococcus)
Genes are placed on KEGG's reference pathway by orthology. The organism may not use every step.
Only part of this genome's gene assignments is listed here.

## Reaction sequence 1 (genes listed for only part of it)
1) L-Aspartate => 4-Phospho-L-aspartate. ATP + L-Aspartate <=> ADP + 4-Phospho-L-aspartate (R00480, EC 2.7.2.4). Catalysed by aspartate kinase: lysC (RBI_I00798).
2) 4-Phospho-L-aspartate => L-Aspartate 4-semialdehyde. L-Aspartate 4-semialdehyde + Orthophosphate + NADP+ <=> 4-Phospho-L-aspartate + NADPH + H+ (R02291, EC 1.2.1.11). Catalysed by aspartate-semialdehyde dehydrogenase: asd (RBI_II00229).
3) L-Aspartate 4-semialdehyde => (2S,4S)-4-Hydroxy-2,3,4,5-tetrahydrodipicolinate. L-Aspartate 4-semialdehyde + Pyruvate <=> (2S,4S)-4-Hydroxy-2,3,4,5-tetrahydrodipicolinate + H2O (R10147, EC 4.3.3.7). Catalysed by 4-hydroxy-tetrahydrodipicolinate synthase: dapA (RBI_II00228).
4) (2S,4S)-4-Hydroxy-2,3,4,5-tetrahydrodipicolinate => 2,3,4,5-Tetrahydrodipicolinate. 2,3,4,5-Tetrahydrodipicolinate + NAD+ + H2O <=> (2S,4S)-4-Hydroxy-2,3,4,5-tetrahydrodipicolinate + NADH + H+ (R04198, EC 1.17.1.8). Catalysed by 4-hydroxy-tetrahydrodipicolinate reductase: dapB (RBI_II00227). Alternatively: 2,3,4,5-Tetrahydrodipicolinate + NADP+ + H2O <=> (2S,4S)-4-Hydroxy-2,3,4,5-tetrahydrodipicolinate + NADPH + H+ (R04199, EC 1.17.1.8). Catalysed by 4-hydroxy-tetrahydrodipicolinate reductase: dapB.
5) 2,3,4,5-Tetrahydrodipicolinate => N-Succinyl-2-L-amino-6-oxoheptanedioate. Reaction R04365.
6) N-Succinyl-2-L-amino-6-oxoheptanedioate <=> N-Succinyl-LL-2,6-diaminoheptanedioate. N-Succinyl-LL-2,6-diaminoheptanedioate + 2-Oxoglutarate <=> N-Succinyl-2-L-amino-6-oxoheptanedioate + L-Glutamate (R04475, EC 2.6.1.17). Catalysed by acetylornithine/N-succinyldiaminopimelate aminotransferase: argD (RBI_I01776).
7) N-Succinyl-LL-2,6-diaminoheptanedioate => LL-2,6-Diaminoheptanedioate. N-Succinyl-LL-2,6-diaminoheptanedioate + H2O <=> Succinate + LL-2,6-Diaminoheptanedioate (R02734, EC 3.5.1.18). Catalysed by succinyl-diaminopimelate desuccinylase: RBI_I01451.
8) LL-2,6-Diaminoheptanedioate <=> meso-2,6-Diaminoheptanedioate. Reaction R02735.
9) meso-2,6-Diaminoheptanedioate => L-Lysine. meso-2,6-Diaminoheptanedioate <=> L-Lysine + CO2 (R00451, EC 4.1.1.20). Catalysed by diaminopimelate decarboxylase: lysA (RBI_I01069).

## Further reactions
* 2,3,4,5-Tetrahydrodipicolinate <=> LL-2,6-Diaminoheptanedioate. LL-2,6-Diaminoheptanedioate + 2-Oxoglutarate <=> 2,3,4,5-Tetrahydrodipicolinate + L-Glutamate + H2O (R07613, EC 2.6.1.83). Catalysed by LL-diaminopimelate aminotransferase: dapL (RBI_II00016).
* meso-2,6-Diaminoheptanedioate => UDP-N-acetylmuramoyl-L-alanyl-gamma-D-glutamyl-meso-2,6-diaminopimelate. ATP + UDP-N-acetylmuramoyl-L-alanyl-D-glutamate + meso-2,6-Diaminoheptanedioate <=> ADP + Orthophosphate + UDP-N-acetylmuramoyl-L-alanyl-gamma-D-glutamyl-meso-2,6-diaminopimelate (R02788, EC 6.3.2.13). Catalysed by UDP-N-acetylmuramoyl-L-alanyl-D-glutamate--2,6-diaminopimelate ligase: murE (RBI_I00306).
* UDP-N-acetylmuramoyl-L-alanyl-gamma-D-glutamyl-meso-2,6-diaminopimelate => UDP-N-acetylmuramoyl-L-alanyl-D-glutamyl-6-carboxy-L-lysyl-D-alanyl-D-alanine. ATP + UDP-N-acetylmuramoyl-L-alanyl-gamma-D-glutamyl-meso-2,6-diaminopimelate + D-Alanyl-D-alanine <=> ADP + Orthophosphate + UDP-N-acetylmuramoyl-L-alanyl-D-glutamyl-6-carboxy-L-lysyl-D-alanyl-D-alanine (R04617, EC 6.3.2.10). Catalysed by UDP-N-acetylmuramoyl-tripeptide--D-alanyl-D-alanine ligase: murF (RBI_I00307).
* L-Homoserine <=> L-Aspartate 4-semialdehyde. L-Homoserine + NAD+ <=> L-Aspartate 4-semialdehyde + NADH + H+ (R01773, EC 1.1.1.3). Catalysed by homoserine dehydrogenase: hom (RBI_I01988).
* L-Homoserine <=> L-Aspartate 4-semialdehyde. L-Homoserine + NADP+ <=> L-Aspartate 4-semialdehyde + NADPH + H+ (R01775, EC 1.1.1.3). Catalysed by homoserine dehydrogenase: hom.

This pathway is Lysine biosynthesis - Ruminococcus bicirculans (ex Wegman et al. 2014).
KEGG pathway rus00300
Class: Metabolism > Amino acid metabolism
